Klebsiella pneumoniae BWHC1

Carbohydrate-active enzymes of this genome, by CAZy family (locus or protein name [GenBank protein]).
Taxonomy ID: 573
Lineage: cellular organisms; Bacteria; Pseudomonadati; Pseudomonadota; Gammaproteobacteria; Enterobacterales; Enterobacteriaceae; Klebsiella; complex; Klebsiella pneumoniae
Glycoside Hydrolases (GH) in 64 proteins; GlycosylTransferases (GT) in 44 proteins; Polysaccharide Lyases (PL) in 1 proteins; Carbohydrate Esterases (CE) in 5 proteins; Carbohydrate-Binding Modules (CBM) in 13 proteins

GH1 (8): AA595_06960 [AVU24358.1]; AA595_08240 [AVU24594.1]; AA595_05870 [AVU24163.1]; AA595_17490 [AVU26298.1]; AA595_04490 [AVU23901.1]; AA595_05780 [AVU24146.1]; AA595_04915 [AVU23980.1]; AA595_11700 [AVU25216.1]
GH2 (2): AA595_26625 (LacZ) [AVU28158.1]; AA595_13645 (LacZ) [AVU25582.1]
GH3 (2): AA595_15925 [AVU26012.1]; AA595_08275 [AVU24600.1]
GH4 (7): AA595_00105 [AVU23082.1]; AA595_13205 [AVU25499.1]; AA595_23570 [AVU28133.1]; AA595_00480 [AVU23152.1]; AA595_24505 [AVU27559.1]; AA595_15245 [AVU25884.1]; AA595_14860 [AVU25810.1]
GH5+CBM35 (1): AA595_05775 [AVU24145.1]
GH8 (2): AA595_01200 [AVU23283.1]; AA595_01160 [AVU23276.1]
GH13 (4): AA595_00895 [AVU23229.1]; AA595_09240 [AVU24770.1]; AA595_23560 (TreC) [AVU27390.1]; AA595_12355 [AVU25341.1]
GH18 (1): AA595_15460 [AVU25925.1]
GH23 (5): AA595_06665 [AVU24301.1]; AA595_04145 [AVU23834.1]; AA595_24830 [AVU27619.1]; AA595_09865 [AVU24885.1]; AA595_22475 [AVU28121.1]
GH23+CBM50+CBM50 (1): AA595_21215 [AVU26972.1]
GH24 (2): AA595_17195 [AVU26242.1]; AA595_19675 [AVU26688.1]
GH31 (2): AA595_00470 [AVU23150.1]; AA595_17460 [AVU26293.1]
GH32 (2): AA595_04855 [AVU27964.1]; AA595_19320 [AVU26624.1]
GH33 (1): AA595_13530 [AVU25560.1]
GH36 (1): AA595_26125 [AVU27844.1]
GH37 (2): AA595_09875 (TreA) [AVU24887.1]; AA595_01265 (TreF) [AVU23296.1]
GH42 (1): AA595_20115 [AVU26768.1]
GH43 (1): AA595_21800 [AVU27076.1]
GH43+CBM91 (2): AA595_23190 [AVU27325.1]; AA595_03715 [AVU23756.1]
GH53 (1): AA595_20120 [AVU26769.1]
GH77 (1): AA595_01695 [AVU23378.1]
GH78 (1): AA595_12080 [AVU25289.1]
GH102 (1): AA595_05280 [AVU24050.1]
GH103 (1): AA595_05955 [AVU24180.1]
GH105 (1): AA595_09405 [AVU24800.1]
GH186 (2): AA595_16140 (MdoG) [AVU26052.1]; AA595_11790 (MdoD) [AVU25234.1]
GHnc (4): AA595_03895 [AVU23788.1]; AA595_27370 [AVU28272.1]; AA595_00905 [AVU23230.1]; AA595_15970 [AVU28057.1]
GT2 (13): AA595_08640 [AVU24661.1]; AA595_01380 [AVU23317.1]; AA595_01190 (BcsA) [AVU23282.1]; AA595_00765 [AVU23203.1]; AA595_01140 (BcsA) [AVU23272.1]; AA595_00700 [AVU23192.1]; AA595_08695 [AVU24671.1]; AA595_08715 [AVU24675.1]; AA595_16135 [AVU26051.1]; AA595_08595 [AVU24657.1]; AA595_24450 (PgaC) [AVU27549.1]; AA595_00690 [AVU23190.1]; AA595_08705 [AVU24673.1]
GT4 (3): AA595_00705 [AVU23193.1]; AA595_08700 [AVU24672.1]; AA595_00710 [AVU23194.1]
GT5 (1): AA595_01640 [AVU23367.1]
GT9 (5): AA595_15570 [AVU25947.1]; AA595_00725 (fragment) [AVU27937.1]; AA595_00715 (RfaQ) [AVU23195.1]; AA595_00745 [AVU23199.1]; AA595_00740 [AVU23198.1]
GT19 (1): AA595_21370 [AVU26993.1]
GT20 (1): AA595_09390 [AVU24797.1]
GT26 (2): AA595_25630 [AVU27757.1]; AA595_08600 [AVU24658.1]
GT28 (1): AA595_21900 (MurG) [AVU27096.1]
GT30 (1): AA595_00695 [AVU23191.1]
GT32 (1): AA595_08590 [AVU24656.1]
GT35 (2): AA595_01645 [AVU23368.1]; AA595_01690 [AVU23377.1]
GT51 (4): AA595_21530 (MrcB) [AVU27023.1]; AA595_06835 [AVU24333.1]; AA595_01790 [AVU23395.1]; AA595_02670 [AVU23559.1]
GT56 (1): AA595_25640 [AVU27759.1]
GT73 (1): AA595_00735 [AVU23197.1]
GT83 (1): AA595_01395 [AVU23320.1]
GT111+GT8 (1): AA595_08685 [AVU24669.1]
GT119 (2): AA595_21905 [AVU27097.1]; AA595_18450 [AVU26461.1]
GT120 (1): AA595_25635 [AVU27758.1]
GT121 (1): AA595_00730 [AVU27938.1]
PL22 (1): AA595_04830 [AVU23964.1]
CE4 (1): AA595_12620 [AVU25392.1]
CE4+GH153 (1): AA595_24445 (PgaB) [AVU28140.1]
CE8 (1): AA595_17810 [AVU26360.1]
CE9 (1): AA595_18270 [AVU26435.1]
CE11 (1): AA595_21870 (LpxC) [AVU27090.1]
CBM34+GH13 (1): AA595_20565 [AVU26855.1]
CBM41+CBM48+GH13 (1): AA595_21550 [AVU27026.1]
CBM48+GH13 (2): AA595_01630 [AVU23365.1]; AA595_01625 [AVU23364.1]
CBM50 (4): AA595_05600 [AVU24111.1]; AA595_04565 [AVU23916.1]; AA595_09495 [AVU24818.1]; AA595_12990 [AVU25460.1]